N(7)-methylguanine-tRNA biosynthesis in Pachysolen tannophilus NRRL Y-2460

Class: tRNA modification. Proteins placed by automatic annotation (unreviewed entries).

Member: tRNA (guanine(46)-N(7))-methyltransferase (EC 2.1.1.33). Genes: TRM8 (PACTADRAFT_50288, A0A1E4TVA5)
  guanosine(46) in tRNA + S-adenosyl-L-methionine = N(7)-methylguanosine(46) in tRNA + S-adenosyl-L-homocysteine [RHEA:42708]
Other members. Genes: PACTADRAFT_47751 (A0A1E4U1Z6)
